XMP biosynthesis via de novo pathway in Corynebacterium falsenii

Class: Purine metabolism. Proteins placed by automatic annotation (unreviewed entries).

Sub-pathway: XMP from IMP
Step 1 of 1: IMP dehydrogenase (EC 1.1.1.205). Genes: guaB (D3M95_01085, A0A418Q9Y7)
  IMP + NAD(+) + H2O = XMP + NADH + H(+) [RHEA:11708]
